Organism: Mus musculus (translated from human by orthology)
Evidence: text mining, prediction, high-throughput screens or automatic expansion of pathway diagrams; not curated as such by hand

Text-mined or predicted regulation:
- Hif1a (Hypoxia-inducible factor 1-alpha) regulates transcription of [this gene product] [HTRIdb, PAZAR, DoRothEA confidence D; PMID 19828020]
- Transcription factors without a cited paper, each regulates transcription of [this gene product]: Cebpa, Ctcf, E2f1, Egr1, Fos, Foxa1, Gata2, Gata3, Hnf4a, Mitf, Stat1, Tal1, Tfap2c [PAZAR, DoRothEA confidence D]; Cebpg, Fosl1, Klf3, Onecut1, Znf24 [ReMap, DoRothEA confidence D]

Target: Prelid2
Identifier: Q0VBB0
Protein name: PRELI domain-containing protein 2